One subsystem of EMBL GEMs Zobellia galactanivorans DsiJT, a genome-scale metabolic model of Zobellia galactanivorans DsiJT: 5 reactions and 4 genes.
The model file names no subsystems; reactions are grouped by the subsystem or pathway that their identifiers have in BiGG, VMH, KEGG or MetaCyc, so a group may be only a fragment of its pathway.

- Flavin adenine dinucleotide reduced + O2 + 4-Hydroxyphenylacetate → Flavin adenine dinucleotide oxidized + H2O + 3-4-Dihydroxyphenylacetate in the cytosol. 4 hydroxyphenylacetate 3 monooxygenase FADH2 (EC 1.14.14.9), encoded by WP_013994974.1.
- O2 + 3-4-Dihydroxyphenylacetate → H+ + 2-Hydroxy-5-carboxymethylmuconate-Semialdehyde in the cytosol. 3 4 dihydroxyphenylacetate 2 3 dioxygenase (EC 1.13.11.15), encoded by WP_013995193.1.
- 5-Carboxymethyl-2-hydroxymuconate → 5-Carboxy-2-oxohept-3-enedioate in the cytosol. 5 carboxymethyl 2 hydroxymuconate delta isomerase (EC 5.3.3.10), encoded by WP_013993279.1.
- H+ + 5-Carboxy-2-oxohept-3-enedioate → CO2 + 2-Hydroxyhepta-2-4-dienedioate in the cytosol. 5 carboxy 2 oxohept 3 enedioate decarboxylation, encoded by WP_013994801.1.
- H+ + Nicotinamide adenine dinucleotide - reduced + O2 + 4-Hydroxyphenylacetate → H2O + Nicotinamide adenine dinucleotide + 3-4-Dihydroxyphenylacetate in the cytosol. 4 hydroxyphenylacetate 3 monooxygenase nadh (EC 1.14.14.9), encoded by WP_013994974.1.

Genes: WP_013994974.1, WP_013993279.1, WP_013995193.1, WP_013994801.1

Subsystem: 4 hydroxyphenylacetate catabolism